A KEGG organism pathway
Organism: Methanothrix thermoacetophila (Prokaryotes > Archaea > Methanobacteriota > Methanothrix)
The steps and any description are KEGG's general ones. This genome's genes are matched to them by orthology.

Reaction sequence 1 (genes listed for only part of it):
(1) Glycine + NAD+ => ADP-5-ethyl-4-methylthiazole-2-carboxylate. NAD+ + Glycine + Hydrogen sulfide <=> Nicotinamide + ADP-5-ethyl-4-methylthiazole-2-carboxylate + 3 H2O (R12026, EC 2.4.2.59). Catalysed by sulfide-dependent adenosine diphosphate thiazole synthase: Mthe_1121.
(2) ADP-5-ethyl-4-methylthiazole-2-carboxylate => 2-(2-Carboxy-4-methylthiazol-5-yl)ethyl phosphate. Reaction R10711. No gene is listed for this step.
(3) New starting compound: Aminoimidazole ribotide => 4-Amino-2-methyl-5-(phosphooxymethyl)pyrimidine. Aminoimidazole ribotide + S-Adenosyl-L-methionine <=> 4-Amino-2-methyl-5-(phosphooxymethyl)pyrimidine + 5'-Deoxyadenosine + L-Methionine + Formate + CO (R03472, EC 4.1.99.17). Catalysed by phosphomethylpyrimidine synthase: Mthe_0315, Mthe_1173.
(4) 4-Amino-2-methyl-5-(phosphooxymethyl)pyrimidine => 4-Amino-5-hydroxymethyl-2-methylpyrimidine diphosphate. ATP + 4-Amino-2-methyl-5-(phosphooxymethyl)pyrimidine <=> ADP + 4-Amino-5-hydroxymethyl-2-methylpyrimidine diphosphate (R04509, EC 2.7.4.7). Catalysed by hydroxymethylpyrimidine kinase / phosphomethylpyrimidine kinase / thiamine-phosphate diphosphorylase: Mthe_0828.
(5) 4-Amino-5-hydroxymethyl-2-methylpyrimidine diphosphate + 2-(2-Carboxy-4-methylthiazol-5-yl)ethyl phosphate => Thiamin monophosphate. 4-Amino-5-hydroxymethyl-2-methylpyrimidine diphosphate + 2-(2-Carboxy-4-methylthiazol-5-yl)ethyl phosphate <=> Thiamin monophosphate + Diphosphate + CO2 (R10712, EC 2.5.1.3). Catalysed by hydroxymethylpyrimidine kinase / phosphomethylpyrimidine kinase / thiamine-phosphate diphosphorylase: Mthe_0828.
(6) Thiamin monophosphate => Thiamin diphosphate. ATP + Thiamin monophosphate <=> ADP + Thiamin diphosphate (R00617, EC 2.7.4.16). Catalysed by thiamine-monophosphate kinase: Mthe_1093.

Reaction sequence 2 (genes listed for only part of it):
(1) 5-(2-Hydroxyethyl)-4-methylthiazole => 4-Methyl-5-(2-phosphooxyethyl)thiazole. Reaction R04448. No gene is listed for this step.
(2) New starting compound: 4-Amino-5-hydroxymethyl-2-methylpyrimidine => 4-Amino-2-methyl-5-(phosphooxymethyl)pyrimidine. ATP + 4-Amino-5-hydroxymethyl-2-methylpyrimidine <=> ADP + 4-Amino-2-methyl-5-(phosphooxymethyl)pyrimidine (R03471, EC 2.7.1.49). Catalysed by hydroxymethylpyrimidine kinase / phosphomethylpyrimidine kinase / thiamine-phosphate diphosphorylase: Mthe_0828.
(3) 4-Amino-2-methyl-5-(phosphooxymethyl)pyrimidine => 4-Amino-5-hydroxymethyl-2-methylpyrimidine diphosphate. Reaction R04509 (Mthe_0828), as in step 4 of reaction sequence 1.
(4) 4-Amino-5-hydroxymethyl-2-methylpyrimidine diphosphate + 4-Methyl-5-(2-phosphooxyethyl)thiazole => Thiamin monophosphate. 4-Amino-5-hydroxymethyl-2-methylpyrimidine diphosphate + 4-Methyl-5-(2-phosphooxyethyl)thiazole <=> Diphosphate + Thiamin monophosphate (R03223, EC 2.5.1.3). Catalysed by hydroxymethylpyrimidine kinase / phosphomethylpyrimidine kinase / thiamine-phosphate diphosphorylase: Mthe_0828.

Further reactions:
Adenylyl-[sulfur-carrier protein] => Thiocarboxy-[sulfur-carrier protein]. [Enzyme]-S-sulfanylcysteine + Adenylyl-[sulfur-carrier protein] + Reduced acceptor <=> AMP + Thiocarboxy-[sulfur-carrier protein] + [Enzyme]-cysteine + Acceptor (R07461, EC 2.8.1.4). Catalysed by tRNA uracil 4-sulfurtransferase: Mthe_0892.
Thiamin diphosphate => Thiamin triphosphate. Thiamin diphosphate + ADP <=> Thiamin triphosphate + AMP (R11319, EC 2.7.4.3). Catalysed by adenylate kinase: Mthe_1504.
[Enzyme]-cysteine + L-Cysteine => [Enzyme]-S-sulfanylcysteine. [Enzyme]-cysteine + L-Cysteine <=> [Enzyme]-S-sulfanylcysteine + L-Alanine (R07460, EC 2.8.1.7). Catalysed by cysteine desulfurase: Mthe_0872.

This pathway is Thiamine metabolism - Methanothrix thermoacetophila.
KEGG pathway mtp00730
Class: Metabolism > Metabolism of cofactors and vitamins

Modules complete in this genome:
Thiamine biosynthesis, archaea, AIR (+ NAD+) => TMP/TPP (M00896)
